Organism: Candidatus Tokpelaia hoelldobleri. Proteins placed by automatic annotation (unreviewed entries).

Member: glucosamine-1-phosphate N-acetyltransferase (EC 2.3.1.157); UDP-N-acetylglucosamine diphosphorylase (EC 2.7.7.23). Genes: glmU (BHV28_14400, A0A1U9JW93)
  alpha-D-glucosamine 1-phosphate + acetyl-CoA = N-acetyl-alpha-D-glucosamine 1-phosphate + CoA + H(+) [RHEA:13725]
  N-acetyl-alpha-D-glucosamine 1-phosphate + UTP + H(+) = UDP-N-acetyl-alpha-D-glucosamine + diphosphate [RHEA:13509]
Member: UDP-3-O-(3-hydroxymyristoyl)glucosamine N-acyltransferase (EC 2.3.1.191). Genes: lpxD (BHV28_07560, A0A1U9JUC8)
  a UDP-3-O-[(3R)-3-hydroxyacyl]-alpha-D-glucosamine + a (3R)-hydroxyacyl-[ACP] = a UDP-2-N,3-O-bis[(3R)-3-hydroxyacyl]-alpha-D-glucosamine + holo-[ACP] + H(+) [RHEA:53836]

Pathway: LPS lipid A biosynthesis (bacterial outer membrane biogenesis) in Candidatus Tokpelaia hoelldobleri.
